Pyridoxal 5'-phosphate salvage in Pseudoxanthomonas taiwanensis J19

Class: Cofactor metabolism. Proteins placed by automatic annotation (unreviewed entries).

Sub-pathway: pyridoxal 5'-phosphate from pyridoxine 5'-phosphate
Step 1 of 1: pyridoxal 5'-phosphate synthase (EC 1.4.3.5). Genes: pdxH (L613_004900000110, A0A562D8H9)
  pyridoxine 5'-phosphate + O2 = pyridoxal 5'-phosphate + H2O2 [RHEA:15149]
  pyridoxamine 5'-phosphate + O2 + H2O = pyridoxal 5'-phosphate + H2O2 + NH4(+) [RHEA:15817]
